Organism: Arabidopsis thaliana
Source: MapMan bin assignment (Mercator4 X4, Ensembl Plants 39)

Genes assigned to this bin (2):
- HISN5B (HISTIDINE BIOSYNTHESIS 5B)
- IGPD (imidazoleglycerol-phosphate dehydratase)

MapMan bin: Amino acid metabolism > biosynthesis > glutamate family > histidine > imidazoleglycerol-phosphate dehydratase
Identifier: 4.1.1.2.6
Parent bin: Amino acid metabolism > biosynthesis > glutamate family > histidine
